Phenylalanine metabolism in Paeniclostridium sordellii W3025
Subsystem of AGORA2 Paeniclostridium sordellii W3025, a genome-scale metabolic model of Paeniclostridium sordellii W3025, version 2.01. It holds 13 reactions and 9 genes.
Reactions are grouped by the subsystem they have in other AGORA2 strains.

- D-Erythrose 4-phosphate + H2O + Phosphoenolpyruvate => 2-Dehydro-3-deoxy-D-arabino-heptonate 7-phosphate + phosphate in the cytoplasm. 3-deoxy-D-arabino-heptulosonate 7-phosphate synthetase (EC 4.1.2.15), encoded by unknown genes and Paeniclostridium_sordellii_W3025__.RAST.CDS.1141.
- 2-Dehydro-3-deoxy-D-arabino-heptonate 7-phosphate => 3-Dehydroquinate + phosphate in the cytoplasm. 3-dehydroquinate synthase (EC 4.2.3.4), encoded by Paeniclostridium_sordellii_W3025__.RAST.CDS.2553.
- 3-Dehydroquinate => 3-Dehydroshikimate + H2O in the cytoplasm. 3-dehydroquinate dehydratase, irreversible (EC 4.2.1.10), encoded by Paeniclostridium_sordellii_W3025__.RAST.CDS.2406.
- 3-Dehydroshikimate + H+ + NADPH <=> NADP+ + Shikimate in the cytoplasm. shikimate dehydrogenase (EC 1.1.1.25), encoded by Paeniclostridium_sordellii_W3025__.RAST.CDS.2412.
- ATP + Shikimate => ADP + H+ + Shikimate 5-phosphate in the cytoplasm. shikimate kinase (EC 2.7.1.71), encoded by Paeniclostridium_sordellii_W3025__.RAST.CDS.2407.
- Phosphoenolpyruvate + Shikimate 5-phosphate <=> 5-O-(1-Carboxyvinyl)-3-phosphoshikimate + phosphate in the cytoplasm. 3-phosphoshikimate 1-carboxyvinyltransferase (EC 2.5.1.19), encoded by Paeniclostridium_sordellii_W3025__.RAST.CDS.2552.
- 5-O-(1-Carboxyvinyl)-3-phosphoshikimate => chorismate + phosphate in the cytoplasm. chorismate synthase (EC 4.2.3.5), encoded by Paeniclostridium_sordellii_W3025__.RAST.CDS.2554.
- chorismate => Prephenate in the cytoplasm. chorismate mutase (EC 5.4.99.5), encoded by Paeniclostridium_sordellii_W3025__.RAST.CDS.657.
- L-Arogenate + Oxaloacetate <=> L-aspartate + Prephenate in the cytoplasm. L-arogenate:2-oxoglutarate aminotransferase (EC 2.6.1.57), encoded by Paeniclostridium_sordellii_W3025__.RAST.CDS.2381.
- ATP + CoA + phenylacetate => AMP + phenylacetyl-CoA(4-) + Diphosphate in the cytoplasm. Phenylacetate Coenzyme A Ligase (EC 6.2.1.30), no gene assigned.
- H2O + O2 + phenylacetyl-CoA(4-) => cis-dihydrodiol derivative of phenylacetyl-CoA in the cytoplasm. predicted multicomponent oxygenase/reductase subunit for phenylacetic acid degradation (EC 1.14.13.149), no gene assigned.
- CoA + cis-dihydrodiol derivative of phenylacetyl-CoA + H2O => Acetyl-CoA + 3-hydroxyadipyl-CoA in the cytoplasm. Beta-ketoadipyl-CoA thiolase (EC 2.3.1.16), no gene assigned.
- 2-Oxoglutarate + L-phenylalanine <=> L-glutamate + keto-phenylpyruvate in the cytoplasm. Phenylalanine Transaminase (EC 2.6.1.1, 2.6.1.42, 2.6.1.5, 2.6.1.57, 2.6.1.58, 2.6.1.9), encoded by Paeniclostridium_sordellii_W3025__.RAST.CDS.2381.

Genes: Paeniclostridium_sordellii_W3025__.RAST.CDS.657, Paeniclostridium_sordellii_W3025__.RAST.CDS.2554, Paeniclostridium_sordellii_W3025__.RAST.CDS.1141, Paeniclostridium_sordellii_W3025__.RAST.CDS.2553, Paeniclostridium_sordellii_W3025__.RAST.CDS.2406, Paeniclostridium_sordellii_W3025__.RAST.CDS.2381, Paeniclostridium_sordellii_W3025__.RAST.CDS.2552, Paeniclostridium_sordellii_W3025__.RAST.CDS.2412, Paeniclostridium_sordellii_W3025__.RAST.CDS.2407